A KEGG organism pathway
Organism: Pristimantibacillus lignocellulolyticus (Prokaryotes > Bacteria > Bacilli > Pristimantibacillus)
Projected from a reference pathway through KEGG orthologs, so not all of it need apply to this organism.

Reactions:
  Benzoyl phosphate => Benzoate. Benzoyl phosphate + H2O <=> Benzoate + Orthophosphate (R01421, EC 3.6.1.7). Catalysed by acylphosphatase: NAG76_17355.
  Benzamide => Benzoate. Benzamide + H2O <=> Benzoate + Ammonia (R05590, EC 3.5.1.4). Catalysed by amidase: NAG76_06340, NAG76_14215.

Name of this pathway: Aminobenzoate degradation - Pristimantibacillus lignocellulolyticus
KEGG pathway plig00627
Class: Metabolism > Xenobiotics biodegradation and metabolism
